Cell cycle organisation > germline development > embryogenesis > regulatory factor (GEX1)
Magnolia biondii, MapMan bin assignment (PLAZA 5.0)

Identifier: 13.7.4.1
Parent bin: Cell cycle organisation > germline development > embryogenesis

Genes assigned to this bin (2):
- MBI13_g04500_MAGBIO
- MBI13_g04499_MAGBIO
